One subsystem of 2584944.3 (emmamglass/ProbioticsAndWomensHealth), a genome-scale metabolic model of Sutterella faecalis: 9 reactions and 11 genes.
The model file names no subsystems; reactions are grouped by the subsystem or pathway that their identifiers have in BiGG, VMH, KEGG or MetaCyc, so a group may be only a fragment of its pathway.
Identifiers like sutk:FG381_07125 are KEGG genes, often of other species, which seem to stand in for this genome's matching genes.

1. Hydroxymethylpyrimidine Kinase (Phosphorylating), EC 2.7.1.49
   Toxopyrimidine + ATP <-> ADP + H+ + 4-Amino-5-phosphomethyl-2-methylpyrimidine  (cytosol)
   Genes: sutk:FG381_07125

2. Hydroxymethylpyrimidine Phosphokinase, EC 2.7.4.7
   4-Amino-5-phosphomethyl-2-methylpyrimidine + ATP <-> 4-Amino-2-methyl-5-diphosphomethylpyrimidine + ADP  (cytosol)
   Genes: sutk:FG381_07125

3. Tmp-Ppase, EC 2.5.1.3
   4-Methyl-5--2-phosphoethyl-thiazole + H+ + 4-Amino-2-methyl-5-diphosphomethylpyrimidine <-> PPi + Thiamine phosphate  (cytosol)
   Genes: sutk:FG381_09505

4. ATP:thiamin-phosphate phosphotransferase, EC 2.7.4.16
   Thiamine phosphate + ATP -> TPP + ADP  (cytosol)
   Genes: msd:MYSTI_07307 or sutk:FG381_08940

5. Thiamin Diphosphate Phosphohydrolase, EC 3.6.1.15
   H2O + TPP <-> Phosphate + H+ + Thiamine phosphate  (cytosol)
   Genes: sutk:FG381_05465 or psuu:Psuf_007680

6. Rxnqt-4191.D, EC 3.1.3.-, 3.1.3.100, 3.1.3.2
   H2O + Thiamine phosphate -> Thiamin + Phosphate + H+  (cytosol)
   Genes: sutk:FG381_12495 or sutk:FG381_05465 or llm:llmg_1854 or psuu:Psuf_007680

7. Hydroxyethylthiazole Kinase, EC 2.7.1.50
   4-Methyl-5--2-hydroxyethyl-thiazole + ATP <-> ADP + H+ + 4-Methyl-5--2-phosphoethyl-thiazole  (cytosol)
   Genes: sutk:FG381_09510

8. 1-Deoxy-D-Xylulose-5-Phosphate Synthase, EC 2.2.1.7
   Pyruvate + H+ + Glyceraldehyde3-phosphate -> CO2 + 1-deoxy-D-xylulose5-phosphate  (cytosol)
   Genes: sutk:FG381_04200

9. Thiamin Hydrolase, EC 3.5.99.2
   Toxopyrimidine + 4-Methyl-5--2-hydroxyethyl-thiazole -> H2O + Thiamin  (cytosol)
   Genes: sutk:FG381_12215

Subsystem: Thiamine metabolism